Acetyl-CoA biosynthesis in Deinococcus reticulitermitis

Class: Metabolic intermediate biosynthesis. Proteins placed by automatic annotation (unreviewed entries).

Sub-pathway: acetyl-CoA from acetate
Step 1 of 2: acetate kinase (EC 2.7.2.1). Genes: ackA (SAMN04488058_12913, A0A1H7CGE0)
  acetate + ATP = acetyl phosphate + ADP [RHEA:11352]
Step 2 of 2: phosphate acetyltransferase (EC 2.3.1.8). Genes: SAMN04488058_11749 (A0A1H7BCS9)
  acetyl-CoA + phosphate = acetyl phosphate + CoA [RHEA:19521]
